Organism: Pyrinomonas methylaliphatogenes. Proteins placed by automatic annotation (unreviewed entries).

Other members. Genes: PYK22_00015 (A0A0B6WS47)

Pathway: nitrate reduction (assimilation) (nitrogen metabolism) in Pyrinomonas methylaliphatogenes.
